Aminoacyl-tRNA biosynthesis - Planococcus maritimus
KEGG pathway pmat00970
Organism: Planococcus maritimus (Prokaryotes > Bacteria > Bacilli > Planococcus)
The steps and any description are KEGG's general ones. This genome's genes are matched to them by orthology.
Only part of this genome's gene assignments is listed here.
Class: Genetic Information Processing > Translation

Reactions:
L-Tyrosine => L-Tyrosyl-tRNA(Tyr). ATP + L-Tyrosine + tRNA(Tyr) <=> AMP + Diphosphate + L-Tyrosyl-tRNA(Tyr) (R02918, EC 6.1.1.1). Catalysed by tyrosyl-tRNA synthetase: BBI11_07250, BBI11_16225.
L-Alanine => L-Alanyl-tRNA. ATP + L-Alanine + tRNA(Ala) <=> AMP + Diphosphate + L-Alanyl-tRNA (R03038, EC 6.1.1.7). Catalysed by alanyl-tRNA synthetase: BBI11_08070, BBI11_14360.
L-Arginine => L-Arginyl-tRNA(Arg). ATP + L-Arginine + tRNA(Arg) <=> AMP + Diphosphate + L-Arginyl-tRNA(Arg) (R03646, EC 6.1.1.19). Catalysed by arginyl-tRNA synthetase: BBI11_14030.
L-Asparagine => L-Asparaginyl-tRNA(Asn). ATP + L-Asparagine + tRNA(Asn) <=> AMP + Diphosphate + L-Asparaginyl-tRNA(Asn) (R03648, EC 6.1.1.22). Catalysed by asparaginyl-tRNA synthetase: BBI11_10035.
L-Asparaginyl-tRNA(Asn) => L-Aspartyl-tRNA(Asn). L-Asparaginyl-tRNA(Asn) + L-Glutamate + Orthophosphate + ADP <=> L-Aspartyl-tRNA(Asn) + L-Glutamine + ATP + H2O (R04212, EC 6.3.5.6). Catalysed by aspartyl-tRNA(Asn)/glutamyl-tRNA(Gln) amidotransferase subunit A: gatA (BBI11_05580); aspartyl-tRNA(Asn)/glutamyl-tRNA(Gln) amidotransferase subunit B: BBI11_05585; aspartyl-tRNA(Asn)/glutamyl-tRNA(Gln) amidotransferase subunit C: BBI11_05575.
L-Cysteine => L-Cysteinyl-tRNA(Cys). ATP + L-Cysteine + tRNA(Cys) <=> AMP + Diphosphate + L-Cysteinyl-tRNA(Cys) (R03650, EC 6.1.1.16). Catalysed by cysteinyl-tRNA synthetase: BBI11_01390.
L-Glutamate => L-Glutamyl-tRNA(Gln). ATP + L-Glutamate + tRNA(Gln) <=> AMP + Diphosphate + L-Glutamyl-tRNA(Gln) (R03651, EC 6.1.1.24). Catalysed by nondiscriminating glutamyl-tRNA synthetase: BBI11_01380.
Glutaminyl-tRNA => L-Glutamyl-tRNA(Gln). Glutaminyl-tRNA + L-Glutamate + Orthophosphate + ADP <=> L-Glutamyl-tRNA(Gln) + L-Glutamine + ATP + H2O (R03905, EC 6.3.5.7). Catalysed by aspartyl-tRNA(Asn)/glutamyl-tRNA(Gln) amidotransferase subunit A: gatA; aspartyl-tRNA(Asn)/glutamyl-tRNA(Gln) amidotransferase subunit B: BBI11_05585; aspartyl-tRNA(Asn)/glutamyl-tRNA(Gln) amidotransferase subunit C: BBI11_05575.
Glycine => Glycyl-tRNA(Gly). ATP + Glycine + tRNA(Gly) <=> AMP + Diphosphate + Glycyl-tRNA(Gly) (R03654, EC 6.1.1.14). Catalysed by glycyl-tRNA synthetase: BBI11_08295.
L-Histidine => L-Histidyl-tRNA(His). ATP + L-Histidine + tRNA(His) <=> AMP + Diphosphate + L-Histidyl-tRNA(His) (R03655, EC 6.1.1.21). Catalysed by histidyl-tRNA synthetase: BBI11_08015.
L-Isoleucine => L-Isoleucyl-tRNA(Ile). ATP + L-Isoleucine + tRNA(Ile) <=> AMP + Diphosphate + L-Isoleucyl-tRNA(Ile) (R03656, EC 6.1.1.5). Catalysed by isoleucyl-tRNA synthetase: BBI11_11040.
L-Leucine => L-Leucyl-tRNA. ATP + L-Leucine + tRNA(Leu) <=> AMP + Diphosphate + L-Leucyl-tRNA (R03657, EC 6.1.1.4). Catalysed by leucyl-tRNA synthetase: BBI11_07090.
L-Lysine => L-Lysyl-tRNA. ATP + L-Lysine + tRNA(Lys) <=> AMP + Diphosphate + L-Lysyl-tRNA (R03658, EC 6.1.1.6). Catalysed by lysyl-tRNA synthetase, class II: BBI11_01245.
L-Methionine => L-Methionyl-tRNA. ATP + L-Methionine + tRNA(Met) <=> AMP + Diphosphate + L-Methionyl-tRNA (R03659, EC 6.1.1.10). Catalysed by methionyl-tRNA synthetase: BBI11_01075.
L-Methionyl-tRNA + 10-Formyltetrahydrofolate <=> Tetrahydrofolate + N-Formylmethionyl-tRNA (R03940, EC 2.1.2.9). Catalysed by methionyl-tRNA formyltransferase: BBI11_10920.
L-Phenylalanine => L-Phenylalanyl-tRNA(Phe). ATP + L-Phenylalanine + tRNA(Phe) <=> AMP + Diphosphate + L-Phenylalanyl-tRNA(Phe) (R03660, EC 6.1.1.20). Catalysed by phenylalanyl-tRNA synthetase alpha chain: BBI11_07580; phenylalanyl-tRNA synthetase beta chain: BBI11_07585.
L-Proline => L-Prolyl-tRNA(Pro). ATP + L-Proline + tRNA(Pro) <=> AMP + Diphosphate + L-Prolyl-tRNA(Pro) (R03661, EC 6.1.1.15). Catalysed by prolyl-tRNA synthetase: BBI11_10670.
L-Serine => L-Seryl-tRNA(Ser). ATP + L-Serine + tRNA(Ser) <=> AMP + Diphosphate + L-Seryl-tRNA(Ser) (R03662, EC 6.1.1.11). Catalysed by seryl-tRNA synthetase: BBI11_00950.
L-Threonine => L-Threonyl-tRNA(Thr). ATP + L-Threonine + tRNA(Thr) <=> AMP + Diphosphate + L-Threonyl-tRNA(Thr) (R03663, EC 6.1.1.3). Catalysed by threonyl-tRNA synthetase: BBI11_07515.
L-Tryptophan => L-Tryptophanyl-tRNA(Trp). ATP + L-Tryptophan + tRNA(Trp) <=> AMP + Diphosphate + L-Tryptophanyl-tRNA(Trp) (R03664, EC 6.1.1.2). Catalysed by tryptophanyl-tRNA synthetase: BBI11_11695.
L-Valine => L-Valyl-tRNA(Val). ATP + L-Valine + tRNA(Val) <=> AMP + Diphosphate + L-Valyl-tRNA(Val) (R03665, EC 6.1.1.9). Catalysed by valyl-tRNA synthetase: BBI11_07775.
L-Aspartate => L-Aspartyl-tRNA(Asp). tRNA(Asp) + L-Aspartate + ATP <=> L-Aspartyl-tRNA(Asp) + Diphosphate + AMP (R05577, EC 6.1.1.12). Catalysed by aspartyl-tRNA synthetase: BBI11_08020.
L-Glutamate => L-Glutamyl-tRNA(Glu). tRNA(Glu) + L-Glutamate + ATP <=> L-Glutamyl-tRNA(Glu) + Diphosphate + AMP (R05578, EC 6.1.1.24). Catalysed by nondiscriminating glutamyl-tRNA synthetase: BBI11_01380.
L-Serine => L-Seryl-tRNA(Sec). ATP + L-Serine + tRNA(Sec) <=> AMP + Diphosphate + L-Seryl-tRNA(Sec) (R08218, EC 6.1.1.11). Catalysed by seryl-tRNA synthetase: BBI11_00950.

Other genes on the map:
BBI11_03700: tRNA-Gln [K14223]
BBI11_06965: tRNA-Glu [K14224]
BBI11_05935: tRNA-Phe [K14231]
BBI11_05950: tRNA-Trp [K14235]
BBI11_01750: tRNA-Tyr [K14236]
BBI11_05945: tRNA-Tyr [K14236]
